Organism: Brachypodium distachyon
Source: MapMan bin assignment (PLAZA 5.0)

Genes assigned to this bin (2):
- LOC100837273 (alanine--tRNA ligase)
- LOC100822003 (alanine--tRNA ligase, chloroplastic/mitochondrial)

MapMan bin: Protein biosynthesis > aminoacyl-tRNA synthetase activities > alanine-tRNA ligase
Identifier: 17.2.1
Parent bin: Protein biosynthesis > aminoacyl-tRNA synthetase activities
